A KEGG organism pathway
Organism: Actinocatenispora thailandica (Prokaryotes > Bacteria > Actinomycetota > Actinocatenispora)
Projected from a reference pathway through KEGG orthologs, so not all of it need apply to this organism.

[Reaction sequence 1 (genes listed for only part of it)]
(1) L-Leucine <=> 4-Methyl-2-oxopentanoate. L-Leucine + 2-Oxoglutarate <=> 4-Methyl-2-oxopentanoate + L-Glutamate (R01090, EC 2.6.1.42). Catalysed by branched-chain amino acid aminotransferase: ilvE (Athai_22100).
(2) 4-Methyl-2-oxopentanoate + Enzyme N6-(lipoyl)lysine => [Dihydrolipoyllysine-residue (2-methylpropanoyl)transferase] S-(3-methylbutanoyl)dihydrolipoyllysine. 4-Methyl-2-oxopentanoate + Thiamin diphosphate <=> 3-Methyl-1-hydroxybutyl-ThPP + CO2 (R07601, EC 1.2.4.4). Catalysed by 2-oxoisovalerate dehydrogenase E1 component subunit alpha: pdhA_3 (Athai_64860); 2-oxoisovalerate dehydrogenase E1 component subunit beta: pdhB (Athai_64850). Then: 3-Methyl-1-hydroxybutyl-ThPP + Enzyme N6-(lipoyl)lysine <=> [Dihydrolipoyllysine-residue (2-methylpropanoyl)transferase] S-(3-methylbutanoyl)dihydrolipoyllysine + Thiamin diphosphate (R07602, EC 1.2.4.4). Catalysed by 2-oxoisovalerate dehydrogenase E1 component subunit alpha: pdhA_3; 2-oxoisovalerate dehydrogenase E1 component subunit beta: pdhB.
(3) [Dihydrolipoyllysine-residue (2-methylpropanoyl)transferase] S-(3-methylbutanoyl)dihydrolipoyllysine => 3-Methylbutanoyl-CoA + Enzyme N6-(dihydrolipoyl)lysine. 3-Methylbutanoyl-CoA + Enzyme N6-(dihydrolipoyl)lysine <=> CoA + [Dihydrolipoyllysine-residue (2-methylpropanoyl)transferase] S-(3-methylbutanoyl)dihydrolipoyllysine (R04097, EC 2.3.1.168). Catalysed by 2-oxoisovalerate dehydrogenase E2 component (dihydrolipoyl transacylase): Athai_64840.
(4) Enzyme N6-(dihydrolipoyl)lysine => Enzyme N6-(lipoyl)lysine. Enzyme N6-(dihydrolipoyl)lysine + NAD+ <=> Enzyme N6-(lipoyl)lysine + NADH + H+ (R07618, EC 1.8.1.4). Catalysed by dihydrolipoyl dehydrogenase: pdhD_2 (Athai_37460), pdhD_3 (Athai_57390).
(5) From the product of step 3: 3-Methylbutanoyl-CoA => 3-Methylcrotonyl-CoA. 3-Methylbutanoyl-CoA + FAD <=> 3-Methylcrotonyl-CoA + FADH2 (R04095, EC 1.3.8.7). Catalysed by acyl-CoA dehydrogenase: acd (Athai_33950).
(6) 3-Methylcrotonyl-CoA => 3-Methylglutaconyl-CoA. Reaction R04138. No gene is listed for this step.
(7) 3-Methylglutaconyl-CoA <=> (S)-3-Hydroxy-3-methylglutaryl-CoA. (S)-3-Hydroxy-3-methylglutaryl-CoA <=> 3-Methylglutaconyl-CoA + H2O (R02085, EC 4.2.1.18). Catalysed by methylglutaconyl-CoA hydratase: paaG_1 (Athai_12970).
(8) (S)-3-Hydroxy-3-methylglutaryl-CoA => Acetoacetate. (S)-3-Hydroxy-3-methylglutaryl-CoA <=> Acetyl-CoA + Acetoacetate (R01360, EC 4.1.3.4). Catalysed by hydroxymethylglutaryl-CoA lyase: Athai_63320.

[Reaction sequence 2]
(1) Propanoyl-CoA => (S)-Methylmalonyl-CoA. ATP + Propanoyl-CoA + HCO3- <=> ADP + Orthophosphate + (S)-Methylmalonyl-CoA (R01859, EC 6.4.1.3). Catalysed by acetyl-CoA/propionyl-CoA/long-chain acyl-CoA carboxylase, biotin carboxylase, biotin carboxyl carrier protein: Athai_06620; propionyl-CoA/long-chain acyl-CoA carboxylase carboxyl transferase subunit: Athai_49990; acyl-CoA carboxylase epsilon subunit: Athai_50000.
(2) (S)-Methylmalonyl-CoA <=> (R)-Methylmalonyl-CoA. (R)-Methylmalonyl-CoA <=> (S)-Methylmalonyl-CoA (R02765, EC 5.1.99.1). Catalysed by methylmalonyl-CoA/ethylmalonyl-CoA epimerase: mce (Athai_20740).
(3) (R)-Methylmalonyl-CoA <=> Succinyl-CoA (R00833, EC 5.4.99.2). Catalysed by methylmalonyl-CoA mutase, N-terminal domain: Athai_06550.

[Further reactions]
3-Methyl-2-oxobutanoic acid + Thiamin diphosphate => 2-Methyl-1-hydroxypropyl-ThPP. 3-Methyl-2-oxobutanoic acid + Thiamin diphosphate <=> 2-Methyl-1-hydroxypropyl-ThPP + CO2 (R07599, EC 1.2.4.4). Catalysed by 2-oxoisovalerate dehydrogenase E1 component subunit alpha: pdhA_3; 2-oxoisovalerate dehydrogenase E1 component subunit beta: pdhB.
2-Methyl-1-hydroxypropyl-ThPP + Enzyme N6-(lipoyl)lysine <=> [Dihydrolipoyllysine-residue (2-methylpropanoyl)transferase] S-(2-methylpropanoyl)dihydrolipoyllysine + Thiamin diphosphate (R07600, EC 1.2.4.4). Catalysed by 2-oxoisovalerate dehydrogenase E1 component subunit alpha: pdhA_3; 2-oxoisovalerate dehydrogenase E1 component subunit beta: pdhB.
(S)-3-Methyl-2-oxopentanoic acid + Thiamin diphosphate => 2-Methyl-1-hydroxybutyl-ThPP. (S)-3-Methyl-2-oxopentanoic acid + Thiamin diphosphate <=> 2-Methyl-1-hydroxybutyl-ThPP + CO2 (R07603, EC 1.2.4.4). Catalysed by 2-oxoisovalerate dehydrogenase E1 component subunit alpha: pdhA_3; 2-oxoisovalerate dehydrogenase E1 component subunit beta: pdhB.
Enzyme N6-(lipoyl)lysine + 2-Methyl-1-hydroxybutyl-ThPP => [Dihydrolipoyllysine-residue (2-methylpropanoyl)transferase] S-(2-methylbutanoyl)dihydrolipoyllysine + Thiamin diphosphate. 2-Methyl-1-hydroxybutyl-ThPP + Enzyme N6-(lipoyl)lysine <=> [Dihydrolipoyllysine-residue (2-methylpropanoyl)transferase] S-(2-methylbutanoyl)dihydrolipoyllysine + Thiamin diphosphate (R07604, EC 1.2.4.4). Catalysed by 2-oxoisovalerate dehydrogenase E1 component subunit alpha: pdhA_3; 2-oxoisovalerate dehydrogenase E1 component subunit beta: pdhB.
[Dihydrolipoyllysine-residue (2-methylpropanoyl)transferase] S-(2-methylbutanoyl)dihydrolipoyllysine => (S)-2-Methylbutanoyl-CoA + Enzyme N6-(dihydrolipoyl)lysine. (S)-2-Methylbutanoyl-CoA + Enzyme N6-(dihydrolipoyl)lysine <=> CoA + [Dihydrolipoyllysine-residue (2-methylpropanoyl)transferase] S-(2-methylbutanoyl)dihydrolipoyllysine (R03174, EC 2.3.1.168). Catalysed by 2-oxoisovalerate dehydrogenase E2 component (dihydrolipoyl transacylase): Athai_64840.
(S)-2-Methylbutanoyl-CoA => 2-Methylbut-2-enoyl-CoA. (S)-2-Methylbutanoyl-CoA + Acceptor <=> 2-Methylbut-2-enoyl-CoA + Reduced acceptor (R03172, EC 1.3.8.5, 1.3.8.7). Catalysed by acyl-CoA dehydrogenase: acd; short-chain 2-methylacyl-CoA dehydrogenase: Athai_63270.
2-Methylbut-2-enoyl-CoA => (2S,3S)-3-Hydroxy-2-methylbutanoyl-CoA. (2S,3S)-3-Hydroxy-2-methylbutanoyl-CoA <=> 2-Methylbut-2-enoyl-CoA + H2O (R04204, EC 4.2.1.17). Catalysed by enoyl-CoA hydratase: Athai_21420.
2-Methylacetoacetyl-CoA => Propanoyl-CoA + Acetyl-CoA. Propanoyl-CoA + Acetyl-CoA <=> CoA + 2-Methylacetoacetyl-CoA (R00927, EC 2.3.1.16). Catalysed by acetyl-CoA acyltransferase: fadA_1 (Athai_34510), fadA_3 (Athai_63130), Athai_10010.
Acetyl-CoA <=> Acetoacetyl-CoA. 2 Acetyl-CoA <=> CoA + Acetoacetyl-CoA (R00238, EC 2.3.1.16, 2.3.1.9). Catalysed by acetyl-CoA C-acetyltransferase: atoB (Athai_40820), Athai_05350, Athai_20750; acetyl-CoA acyltransferase: fadA_1, fadA_3, Athai_10010.
[Dihydrolipoyllysine-residue (2-methylpropanoyl)transferase] S-(2-methylpropanoyl)dihydrolipoyllysine => 2-Methylpropanoyl-CoA + Enzyme N6-(dihydrolipoyl)lysine. 2-Methylpropanoyl-CoA + Enzyme N6-(dihydrolipoyl)lysine <=> CoA + [Dihydrolipoyllysine-residue (2-methylpropanoyl)transferase] S-(2-methylpropanoyl)dihydrolipoyllysine (R02662, EC 2.3.1.168). Catalysed by 2-oxoisovalerate dehydrogenase E2 component (dihydrolipoyl transacylase): Athai_64840.
2-Methylpropanoyl-CoA => 2-Methylprop-2-enoyl-CoA. 2-Methylpropanoyl-CoA + Acceptor <=> 2-Methylprop-2-enoyl-CoA + Reduced acceptor (R02661, EC 1.3.8.5, 1.3.8.7). Catalysed by acyl-CoA dehydrogenase: acd; short-chain 2-methylacyl-CoA dehydrogenase: Athai_63270.
2-Methylprop-2-enoyl-CoA => (S)-3-Hydroxyisobutyryl-CoA. 2-Methylprop-2-enoyl-CoA + H2O <=> (S)-3-Hydroxyisobutyryl-CoA (R04224, EC 4.2.1.17). Catalysed by enoyl-CoA hydratase: Athai_21420.
(S)-3-Hydroxyisobutyrate <=> (S)-Methylmalonate semialdehyde. (S)-3-Hydroxyisobutyrate + NAD+ <=> (S)-Methylmalonate semialdehyde + NADH + H+ (R05066, EC 1.1.1.31). Catalysed by 3-hydroxyisobutyrate dehydrogenase: mmsB (Athai_61840).
(S)-Methylmalonate semialdehyde => Methylmalonate. (S)-Methylmalonate semialdehyde + NAD+ + H2O <=> Methylmalonate + NADH + H+ (R03869, EC 1.2.1.3). Catalysed by aldehyde dehydrogenase (NAD+): Athai_06250.
3-Methylcrotonyl-CoA <=> 3-Hydroxyisovaleryl-CoA. 3-Hydroxyisovaleryl-CoA <=> 3-Methylcrotonyl-CoA + H2O (R04137, EC 4.2.1.17). Catalysed by enoyl-CoA hydratase: Athai_21420.
Acetoacetate => Acetoacetyl-CoA. ATP + Acetoacetate + CoA <=> AMP + Diphosphate + Acetoacetyl-CoA (R01357, EC 6.2.1.16). Catalysed by acetoacetyl-CoA synthetase: acsA (Athai_49640).
L-Valine <=> 3-Methyl-2-oxobutanoic acid. L-Valine + 2-Oxoglutarate <=> 3-Methyl-2-oxobutanoic acid + L-Glutamate (R01214, EC 2.6.1.42). Catalysed by branched-chain amino acid aminotransferase: ilvE.
L-Valine <=> 3-Methyl-2-oxobutanoic acid. L-Valine + H2O + NAD+ <=> 3-Methyl-2-oxobutanoic acid + Ammonia + NADH + H+ (R01434, EC 1.4.1.23). Catalysed by valine dehydrogenase (NAD+): Athai_66210.
2-Methyl-3-oxopropanoate => Propanoyl-CoA. 2-Methyl-3-oxopropanoate + CoA + NAD+ <=> Propanoyl-CoA + CO2 + NADH + H+ (R00922, EC 1.2.1.27). Catalysed by malonate-semialdehyde dehydrogenase (acetylating) / methylmalonate-semialdehyde dehydrogenase: mmsA (Athai_34330).
L-Isoleucine <=> (S)-3-Methyl-2-oxopentanoic acid. L-Isoleucine + 2-Oxoglutarate <=> (S)-3-Methyl-2-oxopentanoic acid + L-Glutamate (R02199, EC 2.6.1.42). Catalysed by branched-chain amino acid aminotransferase: ilvE.

The pathway described above: Valine, leucine and isoleucine degradation - Actinocatenispora thailandica
KEGG pathway atl00280
Class: Metabolism > Amino acid metabolism
